Pathway: Phosphonate and phosphinate metabolism - Mycolicibacterium chubuense
KEGG pathway mcb00440
Organism: Mycolicibacterium chubuense (Prokaryotes > Bacteria > Actinomycetota > Mycolicibacterium)
Genes are placed on KEGG's reference pathway by orthology. The organism may not use every step.
Class: Metabolism > Metabolism of other amino acids

Natural products containing carbon-phosphorous bonds, so-called C-P compounds, are derivatives of phosphonate and phosphinate with substitution of alkyl group for hydrogen of phosphorus-hydrogen bonds. C-P compounds have been found in many organisms, but only protists and bacteria, mostly Actinobacteria, have biosynthetic capacity. A common reaction in the biosynthetic pathway is C-P bond forming reaction from phosphoenolpyruvate (PEP) to phosphonopyruvate (PnPy) catalyzed by PEP phosphomutase. 2-Aminoethylphosphonate (AEP) is the most abundant C-P compound in the natural world. AEP derivatives include phosphonoprotein, phosphonoglycan, and phosphonolipid. Other known C-P compounds are bioactive substances used in medicine (antibiotics) and agriculture (herbicide) such as fosfomycin, FR-33289, rhizocticin, and bialaphos.

Reactions:
  N-Monomethyl-2-aminoethylphosphonate => Phosphonoacetaldehyde. N-Monomethyl-2-aminoethylphosphonate + Oxygen + H2O <=> Phosphonoacetaldehyde + Methylamine + Hydrogen peroxide (R13384, EC 1.5.3.27). Catalysed by 2-(methylaminoethyl)phosphonate oxidase: Mycch_0049.
  2-Aminoethylphosphonate => Phosphonoacetaldehyde. 2-Aminoethylphosphonate + Oxygen + H2O <=> Phosphonoacetaldehyde + Ammonia + Hydrogen peroxide (R13389, EC 1.5.3.27). Catalysed by 2-(methylaminoethyl)phosphonate oxidase: Mycch_0049.
